Organism: Sphingomonas ginkgonis. Proteins placed by automatic annotation (unreviewed entries).

Member: glycerol-3-phosphate dehydrogenase [NAD(P)(+)] (EC 1.1.1.94); glycerol-3-phosphate dehydrogenase (NAD(+)) (EC 1.1.1.8). Genes: gpsA (HMF7854_02380, A0A3R9Z4U5)
  sn-glycerol 3-phosphate + NAD(+) = dihydroxyacetone phosphate + NADH + H(+) [RHEA:11092]
  sn-glycerol 3-phosphate + NADP(+) = dihydroxyacetone phosphate + NADPH + H(+) [RHEA:11096]

Pathway: glycerophospholipid metabolism (membrane lipid metabolism) in Sphingomonas ginkgonis.
